Pathway: Integrated stress response (ISR) signaling pathway - Pseudomonas hygromyciniae
KEGG pathway phyg04156
Organism: Pseudomonas hygromyciniae (Prokaryotes > Bacteria > other Gammaproteobacteria > Pseudomonas)
The steps and any description are KEGG's general ones. This genome's genes are matched to them by orthology.
Only part of this genome's gene assignments is listed here.
Class: Cellular Processes > Cell growth and death

[Genes]
  dnaK (JTY93_03590): molecular chaperone DnaK [K04043]
  JTY93_28030: Hsp70 family protein [K04043]
  groL (JTY93_20740): chaperonin GroEL [K04077; EC 5.6.1.7]
  htpG (JTY93_08045): molecular chaperone HtpG [K04079]
